Path2Models BMID000000141038: Reactions with no subsystem (part 1 of 7)
Organism: Frankia symbiont subsp. Datisca glomerata
835 reactions and 705 genes.

- isocitrate(3-) <-> citrate in the intracellular. citrate hydroxymutase (EC 4.2.1.3), encoded by FsymDg_2171.
- citrate <-> acetate + oxaloacetate in the intracellular. citrate oxaloacetate-lyase (forming acetate from the pro-S carboxymethyl group of citrate) (EC 4.1.3.6), encoded by FsymDg_0510 or FsymDg_0251 or FsymDg_0253.
- H(+) + thioredoxin + trioxidosulfanidosulfate(1-) + O-acetyl-L-serine zwitterion <-> thioredoxin disulfide + acetate + L-cysteine zwitterion + HSO(3)(-) in the intracellular. O3-acetyl-L-serine:thiosulfate 2-amino-2-carboxyethyltransferase (reducing, L-cysteine-forming) (EC 2.5.1.47, 2.5.1.49, 4.2.99.8), encoded by FsymDg_1244 or FsymDg_1994 or FsymDg_3574.
- H(+) + S-adenosyl-L-homocysteine + acetate + precorrin-6A <-> precorrin-5(8-) + S-adenosyl-L-methionine + H2O in the intracellular. MNXR32316_i (EC 2.1.1.152), no gene assigned.
- 3 H(+) + 5'-deoxyadenosine + formate + L-methionine zwitterion + 4-amino-2-methyl-5-phosphonatomethylpyrimidine(2-) + carbon monoxide <-> S-adenosyl-L-methionine + 5-amino-1-(5-phosphonato-D-ribosyl)imidazol-3-ium in the intracellular. MNXR57577_i (EC 4.1.99.17), encoded by MetaCyc_GHLT_1339_MONOMER.
- H(+) + 5-methoxy-2-methyl-3-octaprenylhydroquinone + S-adenosyl-L-homocysteine <-> S-adenosyl-L-methionine + 6-methoxy-2-octaprenylhydroquinone in the intracellular. MNXR36762_i (EC 2.1.1.201), encoded by MetaCyc_GHLT_4045_MONOMER.
- H2O + NADP(+) + 6-methoxy-2-octaprenylhydroquinone <-> H(+) + 2-methoxy-6-(all-trans-octaprenyl)phenol + dioxygen + NADPH in the intracellular. MNXR36761_i (EC 1.14.13.-), no gene assigned.
- 2 H(+) + (3E)-2-oxohex-3-enedioate <-> pyrogallol + dioxygen in the intracellular. 1,2,3-Trihydroxybenzene:oxygen 1,2-oxidoreductase (decyclizing) (EC 1.13.11.35), no gene assigned.
- 2 H(+) + NADH(2-) + dioxygen + 2,3-dihydroxybenzoate <-> CO(2) + pyrogallol + H2O + NAD(+) in the intracellular. MNXR62829_i (EC 1.14.13.-), no gene assigned.
- CoA + pyruvate + NAD(+) <-> NADH(2-) + CO(2) + acetyl-CoA(4-) in the intracellular. pyruvate:NAD+ 2-oxidoreductase (CoA-acetylating) (EC 1.2.1.-, 1.2.1.51, 1.2.4.1, 1.8.1.4, 2.3.1.12), encoded by FsymDg_0028 or FsymDg_1025 or FsymDg_2524 or FsymDg_3218 or FsymDg_4470 or FsymDg_4471 or FsymDg_4472 or MetaCyc_GHLT_2543_MONOMER.
- acetyl-CoA(4-) + Carboxybiotin-carboxyl-carrier protein <-> malonyl-CoA(5-) + Holo-[carboxylase] in the intracellular. Acetyl-CoA:carbon-dioxide ligase (ADP-forming) (EC 6.4.1.2), encoded by FsymDg_0779 or FsymDg_2339 or FsymDg_2340 or FsymDg_2772 or FsymDg_2773 or FsymDg_2891 or FsymDg_2892 or FsymDg_2893 or FsymDg_1027.
- ATP + bicarbonate + Holo-[carboxylase] <-> Carboxybiotin-carboxyl-carrier protein + ADP + phosphate in the intracellular. biotin-carboxyl-carrier-protein:carbon-dioxide ligase (ADP-forming) (EC 6.3.4.14), encoded by FsymDg_1027 or FsymDg_2772 or FsymDg_2891 or FsymDg_0779 or FsymDg_2339 or FsymDg_2340 or FsymDg_2773 or FsymDg_2892 or FsymDg_2893.
- 5,6,7,8-tetrahydrosarcinapterin + acetyl-CoA(4-) <-> 5-methyltetrahydrosarcinapterin(4-) + CoA + carbon monoxide(1+) in the intracellular. Tetrahydrosarcinapterin + Acetyl-CoA <=> 5-Methyl-H4SPT + CoA + CO (EC 2.3.1.-), encoded by FsymDg_1198.
- CoA + β-ketovaleryl-CoA <-> acetyl-CoA(4-) + propanoyl-CoA in the intracellular. MNXR62625_i (EC 2.3.1.9), encoded by MetaCyc_GHLT_3852_MONOMER.
- CoA + 2-methylacetoacetyl-CoA(4-) <-> acetyl-CoA(4-) + propanoyl-CoA in the intracellular. MNXR62028_i (EC 2.3.1.9), encoded by MetaCyc_GHLT_3852_MONOMER.
- H(+) + NADH(2-) + bicarbonate + propanoyl-CoA <-> CoA + H2O + NAD(+) + (S)-methylmalonate semialdehyde in the intracellular. MNXR62331_i (EC 1.2.1.27), encoded by MetaCyc_GHLT_972_MONOMER.
- (R)-methylmalonate-semialdehyde <-> (S)-methylmalonate semialdehyde in the intracellular. RXN-14056, no gene assigned.
- CoA + 2-oxoglutarate + NAD(+) <-> NADH(2-) + CO(2) + succinyl-CoA(5-) in the intracellular. 2-Oxoglutarate dehydrogenase complex (EC 1.2.1.52, 1.2.4.2, 1.8.1.4, 2.3.1.61), encoded by FsymDg_0028 or FsymDg_0989 or FsymDg_1025 or FsymDg_2807 or FsymDg_2808 or FsymDg_3218 or FsymDg_3219 or FsymDg_3990 or FsymDg_3991.
- 2 H(+) + 2-oxoglutarate + Enzyme N6-(lipoyl)lysine <-> CO(2) + [Dihydrolipoyllysine-residue succinyltransferase] S-succinyldihydrolipoyllysine in the intracellular. 2-oxoglutarate:[dihydrolipoyllysine-residue succinyltransferase]-lipoyllysine 2-oxidoreductase (decarboxylating, acceptor-succinylating) (EC 1.2.4.2), encoded by FsymDg_0028 or FsymDg_0989 or FsymDg_1025 or FsymDg_2807 or FsymDg_2808 or FsymDg_3218 or FsymDg_3219 or FsymDg_3990 or FsymDg_3991.
- NAD(+) + (2R,3S)-3-isopropylmalate(2-) <-> NADH(2-) + CO(2) + 4-methyl-2-oxopentanoate in the intracellular. RXN-13158.c (EC 1.1.1.85), encoded by FsymDg_3754 or MetaCyc_GHLT_3784_MONOMER.
- H(+) + 4-methyl-2-oxopentanoate + an [apo BCAA dehydrogenase E2 protein] N6-lipoyl-L-lysine <-> a [apo BCAA dehydrogenase E2 protein] N6-S-[3-methylbutanoyl]dihydrolipoyl-L-lysine + CO(2) in the intracellular. MNXR61998_i (EC 1.2.4.4), encoded by MetaCyc_GHLT_4506_MONOMER.
- a [apo BCAA dehydrogenase E2 protein] N6-S-[3-methylbutanoyl]dihydrolipoyl-L-lysine + CoA <-> an [apo BCAA dehydrogenase E2 protein] N6-dihydrolipoyl-L-lysine + isovaleryl-CoA in the intracellular. MNXR61993_i (EC 2.3.1.168), no gene assigned.
- isobutyryl-CoA + an [apo BCAA dehydrogenase E2 protein] N6-dihydrolipoyl-L-lysine <-> an [apo BCAA dehydrogenase E2 protein] N6-S-[2-methylpropanoyl]dihydrolipoyl-L-lysine + CoA in the intracellular. MNXR19382_i (EC 2.3.1.168), no gene assigned.
- H(+) + 3-methyl-2-oxobutanoate + an [apo BCAA dehydrogenase E2 protein] N6-lipoyl-L-lysine <-> an [apo BCAA dehydrogenase E2 protein] N6-S-[2-methylpropanoyl]dihydrolipoyl-L-lysine + CO(2) in the intracellular. MNXR61463_i (EC 1.2.4.4), encoded by MetaCyc_GHLT_4506_MONOMER.
- H(+) + 1,4-dihydroxy-6-naphthoate + all-trans-Octaprenyl diphosphate <-> diphosphate(3-) + CO(2) + 2-demethylmenaquinol-8 in the intracellular. MNXR62185_i (EC 2.5.1.-), no gene assigned.
- H(+) + S-adenosyl-L-homocysteine + menaquinol-8 <-> S-adenosyl-L-methionine + 2-demethylmenaquinol-8 in the intracellular. MNXR710_i (EC 2.1.1.163), encoded by MetaCyc_GHLT_4045_MONOMER.
- H(+) + S-adenosyl-L-homocysteine + ubiquinol-8 <-> S-adenosyl-L-methionine + 3-demethylubiquinol-8 in the intracellular. MNXR1632_i (EC 2.1.1.64), no gene assigned.
- H2O + 3-demethylubiquinol-8 + an oxidized electron acceptor <-> 5-methoxy-2-methyl-3-octaprenylhydroquinone + AH2 + dioxygen in the intracellular. MNXR62055_i (EC 1.14.-.-), no gene assigned.
- AH2 + fumarate(2-) <-> succinate(2-) + an oxidized electron acceptor in the intracellular. succinate:acceptor oxidoreductase (EC 1.3.99.1), encoded by FsymDg_0994 or FsymDg_0995 or FsymDg_0996 or FsymDg_0997 or FsymDg_1432 or FsymDg_1433 or MetaCyc_GHLT_192_MONOMER or MetaCyc_GHLT_1010_MONOMER or MetaCyc_GHLT_1446_MONOMER or MetaCyc_GHLT_1447_MONOMER.
- H2O + a D-amino acid + an oxidized electron acceptor <-> H(+) + NH4(+) + AH2 + a 2-oxocarboxylate in the intracellular. D-amino-acid:(acceptor) oxidoreductase (deaminating) (EC 1.4.99.1), encoded by MetaCyc_GHLT_1617_MONOMER.
- 2 H2O + chlorite + an oxidized electron acceptor <-> H(+) + perchlorate + AH2 in the intracellular. MNXR62396_i (EC 1.97.1.-), no gene assigned.
- H(+) + H2O + chlorite + an oxidized electron acceptor <-> AH2 + chlorate in the intracellular. Chlorite:acceptor oxidoreductase (EC 1.97.1.1), no gene assigned.
- AH2 + (S)-DNPA <-> 5-Deoxodihydrokalafungin + an oxidized electron acceptor in the intracellular. MNXR63994_i, no gene assigned.
- pyruvate + AH2 <-> (S)-lactate + an oxidized electron acceptor in the intracellular. MNXR62000_i, no gene assigned.
- 2 H2O + linoleate + an oxidized electron acceptor <-> AH2 + oleate + dioxygen in the intracellular. MNXR58323_i (EC 1.14.19.-, 1.14.19.6), encoded by MetaCyc_GHLT_172_MONOMER or MetaCyc_GHLT_1342_MONOMER or MetaCyc_GHLT_1930_MONOMER.
- AH2 + 3-(cyclohexa-1,3-dien-1-yl)-2-oxopropanoate <-> an oxidized electron acceptor + 3-[(1S)-cyclohex-3-en-1-yl)]-2-oxopropanoate in the intracellular. MNXR62455_i, no gene assigned.
- AH2 + prephenate <-> dehydroprephenate + an oxidized electron acceptor in the intracellular. MNXR62454_i, no gene assigned.
- H(+) + dehydroprephenate <-> CO(2) + H2O + 3-(cyclohexa-1,3-dien-1-yl)-2-oxopropanoate in the intracellular. MNXR21674_i, no gene assigned.
- CO(2) + a 3-oxo-myristoyl-[acp] + holo-[acyl-carrier protein] <-> a dodecanoyl-[acp] + a malonyl-[acp] in the intracellular. MNXR37884_i (EC 2.3.1.41), encoded by MetaCyc_GHLT_3075_MONOMER.
- CO(2) + a 3-oxo-octanoyl-[acp] + holo-[acyl-carrier protein] <-> a malonyl-[acp] + a hexanoyl-[acp] in the intracellular. MNXR37881_i (EC 2.3.1.41), encoded by MetaCyc_GHLT_3075_MONOMER.
- CoA + CO(2) + a 3-oxo-behenoyl-[acp] <-> icosanoyl-CoA(4-) + a malonyl-[acp] in the intracellular. MNXR24531_i (EC 2.3.1.41), encoded by MetaCyc_GHLT_4249_MONOMER or MetaCyc_GHLT_3075_MONOMER.
- CO(2) + a 3-oxo-decanoyl-[acp] + holo-[acyl-carrier protein] <-> an octanoyl-[acp] + a malonyl-[acp] in the intracellular. MNXR37882_i (EC 2.3.1.41), encoded by MetaCyc_GHLT_3075_MONOMER.
- H(+) + an octanoyl-[acp] + malonyl-CoA <-> CoA + CO(2) + a 3-oxo-decanoyl-[acp] in the intracellular. MNXR63794_i (EC 2.3.1.41), encoded by MetaCyc_GHLT_3075_MONOMER.
- H(+) + NADPH + a 3-oxo-decanoyl-[acp] <-> NADP(+) + an (R)-3-hydroxydecanoyl-[acp] in the intracellular. MNXR23871_i (EC 1.1.1.100), no gene assigned.
- H2O + a trans-Δ2-decenoyl-[acp] <-> an (R)-3-hydroxydecanoyl-[acp] in the intracellular. MNXR20342_i (EC 4.2.1.59), encoded by MetaCyc_GHLT_2918_MONOMER or MetaCyc_GHLT_3078_MONOMER or MetaCyc_GHLT_3080_MONOMER.
- H2O + benzyl acetate + NADP(+) <-> H(+) + dioxygen + phenylacetone + NADPH in the intracellular. phenylacetone,NADPH:oxygen oxidoreductase (EC 1.14.13.92), encoded by MetaCyc_GHLT_3375_MONOMER.
- H(+) + 2-hydroxy-6-oxo-6-(2,3-dihydroxyphenyl)-hexa-2,4-dienoate <-> dioxygen + 2,2',3,3'-tetrahydroxybiphenyl in the intracellular. MNXR62827_i (EC 1.13.11.-), no gene assigned.
- H2O + NAD(+) + 2,2',3,3'-tetrahydroxybiphenyl <-> H(+) + NADH(2-) + biphenyl-2,2',3-triol + dioxygen in the intracellular. MNXR62826_i (EC 1.14.13.-), encoded by MetaCyc_GHLT_2789_MONOMER.
- H2O + biphenyl-2,2',3-triol + NAD(+) <-> H(+) + NADH(2-) + dioxygen + biphenyl-2,2'-diol in the intracellular. MNXR62815_i (EC 1.14.13.44), encoded by MetaCyc_GHLT_2789_MONOMER.
- H(+) + NADH(2-) + an all-trans retinal-[cellular-retinol-binding-protein] <-> an all-trans retinol-[cellular-retinol-binding-protein] + NAD(+) in the intracellular. MNXR22240_i (EC 1.1.1.105), encoded by MetaCyc_GHLT_1609_MONOMER.
- H(+) + NADH(2-) + FMNH2 + dioxygen <-> 5,6-dimethylbenzimidazole + D-erythrose 4-phosphate(2-) + unknown + NAD(+) in the intracellular. MNXR23444_i (EC 1.14.99.40), encoded by MetaCyc_GHLT_805_MONOMER.
- inosine + chorismate(2-) + unknown <-> futalosine in the intracellular. MNXR20946_i, encoded by MetaCyc_GHLT_4056_MONOMER.
- cyclic dehypoxanthinylfutalosinate <-> unknown + 1,4-dihydroxy-6-naphthoate in the intracellular. MNXR20947_i, encoded by MetaCyc_GHLT_163_MONOMER.
- CoA + 3-methyl-2-oxobutanoate + NAD(+) <-> NADH(2-) + CO(2) + isobutyryl-CoA in the intracellular. 3-methyl-2-oxobutanoate:NAD+ oxidoreductase (CoA-mehtylpropanoylating) (EC 1.2.1.25), encoded by MetaCyc_GHLT_4507_MONOMER.
- H(+) + a dodecanoyl-[acp] + malonyl-CoA <-> CoA + CO(2) + a 3-oxo-myristoyl-[acp] in the intracellular. MNXR63796_i (EC 2.3.1.41), encoded by MetaCyc_GHLT_3075_MONOMER.
- H(+) + NADPH + a 3-oxo-myristoyl-[acp] <-> NADP(+) + an (3R)-3-hydroxymyristoyl-[acp] in the intracellular. MNXR23878_i (EC 1.1.1.100), no gene assigned.
- H2O + a trans tetradec-2-enoyl-[acp] <-> an (3R)-3-hydroxymyristoyl-[acp] in the intracellular. MNXR23879_i (EC 4.2.1.59), no gene assigned.
- a (1'-hydroxy-3',5'-dioxo-2'-(3''-oxobutanoyl)cyclohexyl)-3,5-dioxohexanethioate-[PKS-acp] + NADPH <-> a (1',5'-dihydroxy-3'-oxo-2'-(3''-oxobutanoyl)cyclohexyl)-3,5-dioxohexanethioate-[PKS-acp] + NADP(+) in the intracellular. MNXR24381_i (EC 1.3.1.-), encoded by MetaCyc_GHLT_259_MONOMER or MetaCyc_GHLT_590_MONOMER or MetaCyc_GHLT_1872_MONOMER or MetaCyc_GHLT_2994_MONOMER or MetaCyc_GHLT_3224_MONOMER or MetaCyc_GHLT_4114_MONOMER.
- a (1',5'-dihydroxy-3'-oxo-2'-(3''-oxobutanoyl)cyclohexyl)-3,5-dioxohexanethioate-[PKS-acp] <-> a (3'-hydroxy-2'-(3''-oxobutanoyl)phenyl)-3,5-dioxohexanethioate-[PKS-acp] + 2 H2O in the intracellular. MNXR24382_i (EC 4.2.1.-), no gene assigned.
- H2O + a polyketide synthase containing an [acp] domain + 4-(3'-acetyl-5'-hydroxy-4'-oxo-1',4'-dihydronapthalen-2'-yl)-3-oxobutanoate <-> a (3'-hydroxy-2'-(3''-oxobutanoyl)phenyl)-3,5-dioxohexanethioate-[PKS-acp] in the intracellular. MNXR24383_i (EC 4.-.-.-), no gene assigned.
- H(+) + NADPH + acetoacetyl-CoA <-> (S)-3-hydroxybutanoyl-CoA(4-) + NADP(+) in the intracellular. MNXR61626_i (EC 1.1.1.157), encoded by MetaCyc_GHLT_2148_MONOMER or MetaCyc_GHLT_3860_MONOMER.
- H(+) + NADPH + a trans-2,trans-4-dienoyl-CoA <-> a trans-2-enoyl-CoA + NADP(+) in the intracellular. MNXR22990_i (EC 1.3.1.34), encoded by MetaCyc_GHLT_2038_MONOMER or MetaCyc_GHLT_2677_MONOMER or MetaCyc_GHLT_2678_MONOMER.
- H2O + a trans-2-enoyl-CoA <-> a (3S)-3-hydroxyacyl-CoA in the intracellular. MNXR20333_i (EC 4.2.1.17, 4.2.1.74), encoded by MetaCyc_GHLT_368_MONOMER or MetaCyc_GHLT_377_MONOMER or MetaCyc_GHLT_946_MONOMER or MetaCyc_GHLT_1769_MONOMER or MetaCyc_GHLT_2021_MONOMER or MetaCyc_GHLT_2035_MONOMER or MetaCyc_GHLT_2037_MONOMER or MetaCyc_GHLT_2065_MONOMER or MetaCyc_GHLT_3026_MONOMER or MetaCyc_GHLT_3031_MONOMER or MetaCyc_GHLT_3824_MONOMER.
- a (3R)-3-hydroxyacyl-CoA <-> a (3S)-3-hydroxyacyl-CoA in the intracellular. MNXR20609_i (EC 5.1.2.3), encoded by MetaCyc_GHLT_1836_MONOMER or MetaCyc_GHLT_2094_MONOMER.
- H(+) + NADH(2-) + 3-oxo-fatty acyl-CoA(4-) <-> a (3S)-3-hydroxyacyl-CoA + NAD(+) in the intracellular. MNXR61444_i (EC 1.1.1.211, 1.1.1.35), encoded by MetaCyc_GHLT_2094_MONOMER.
- H(+) + NADH(2-) + L-glutamine residue <-> an ubiquinol + NAD(+) in the intracellular. MNXR63912_i (EC 1.6.5.3, 1.6.5.9), encoded by MetaCyc_GHLT_4033_MONOMER.
- (S)-dihydroorotate + L-glutamine residue <-> an ubiquinol + orotate in the intracellular. MNXR63948_i (EC 1.3.5.2, 1.3.99.11), no gene assigned.
- H(+) + an ubiquinol + (S)-1-pyrroline-5-carboxylate <-> L-proline + L-glutamine residue in the intracellular. MNXR63984_i, encoded by MetaCyc_GHLT_4097_MONOMER.
- L-glutamine residue + sn-glycerol 3-phosphate(2-) <-> an ubiquinol + glycerone phosphate in the intracellular. MNXR63900_i (EC 1.1.5.3), no gene assigned.
- beta-D-glucose + L-glutamine residue <-> an ubiquinol + D-glucono-1,5-lactone in the intracellular. MNXR61961_i (EC 1.1.5.2), no gene assigned.
- succinate(2-) + L-glutamine residue <-> an ubiquinol + fumarate(2-) in the intracellular. MNXR64189_i (EC 1.3.5.1), encoded by MetaCyc_GHLT_1013_MONOMER or MetaCyc_GHLT_1011_MONOMER.
- 5 H(+) + NADH(2-) + L-glutamine residue <-> 4 H(+) + an ubiquinol + NAD(+) in the intracellular. MNXR62045_i (EC 1.6.5.3), encoded by MetaCyc_GHLT_2308_MONOMER or MetaCyc_GHLT_4033_MONOMER or MetaCyc_GHLT_777_MONOMER.
- 2 a reduced c-type cytochrome + L-glutamine residue <-> an ubiquinol + 2 ferricytochrome c in the intracellular. MNXR61449_i (EC 1.10.2.2), no gene assigned.
- 4 H(+) + 2 H2O + 2 L-glutamine residue <-> 4 H(+) + 2 an ubiquinol + dioxygen in the intracellular. MNXR63906_i (EC 1.10.3.-), encoded by MetaCyc_GHLT_581_MONOMER or MetaCyc_GHLT_582_MONOMER or MetaCyc_GHLT_1358_MONOMER or MetaCyc_GHLT_1359_MONOMER.
- 5 H(+) + 2 H2O + 2 L-glutamine residue <-> 5 H(+) + 2 an ubiquinol + dioxygen in the intracellular. MNXR62587_i (EC 1.10.3.10, 1.10.3.11), encoded by MetaCyc_GHLT_581_MONOMER or MetaCyc_GHLT_582_MONOMER or MetaCyc_GHLT_1358_MONOMER or MetaCyc_GHLT_1359_MONOMER.
- hydrogen peroxide + D-galacto-hexodialdose <-> beta-D-galactose + dioxygen in the intracellular. MNXR33293_i (EC 1.1.3.9), encoded by MetaCyc_GHLT_1561_MONOMER.
- 2 plastoquinol-9 + dioxygen <-> 2 plastoquinone-9 + 2 H2O + 4 hnu in the intracellular. MNXR26753_i (EC 1.10.3.9), encoded by MetaCyc_GHLT_4033_MONOMER.
- 2 H(+) + plastoquinol-9 + 2 an oxidized plastocyanin <-> 4 H(+) + plastoquinone-9 + 2 a reduced plastocyanin in the intracellular. Plastoquinol:oxidized-plastocyanin oxidoreductase (EC 1.10.9.1, 1.10.99.1), no gene assigned.
- H(+) + plastoquinone-9 + NADPH <-> plastoquinol-9 + NADP(+) in the intracellular. MNXR62581_i (EC 1.6.5.2), encoded by MetaCyc_GHLT_4032_MONOMER or MetaCyc_GHLT_4040_MONOMER or MetaCyc_GHLT_4042_MONOMER.
- NADPH + a trans-2,trans-4-dienoyl-CoA <-> NADP(+) + a trans-3-enoyl-CoA in the intracellular. MNXR22202_i (EC 1.3.1.34), encoded by MetaCyc_GHLT_2038_MONOMER or MetaCyc_GHLT_2677_MONOMER or MetaCyc_GHLT_2678_MONOMER.
- H(+) + NADP(+) + a trans-3-enoyl-CoA <-> a 2-trans-4-cis-dienoyl-CoA + NADPH in the intracellular. MNXR22954_i (EC 1.3.1.34), encoded by MetaCyc_GHLT_2038_MONOMER or MetaCyc_GHLT_2677_MONOMER or MetaCyc_GHLT_2678_MONOMER.
- H(+) + trans-Δ2, cis-Δ4-decadienoyl-CoA + NADPH <-> NADP(+) + trans-dec-2-enoyl-CoA in the intracellular. MNXR20300_i (EC 1.3.1.34), encoded by MetaCyc_GHLT_2038_MONOMER or MetaCyc_GHLT_2677_MONOMER or MetaCyc_GHLT_2678_MONOMER.
- an oxidized electron-transfer flavoprotein + decanoyl-CoA <-> a reduced electron-transfer flavoprotein + trans-dec-2-enoyl-CoA in the intracellular. MNXR63112_i (EC 1.3.8.7), encoded by MetaCyc_GHLT_134_MONOMER or MetaCyc_GHLT_333_MONOMER or MetaCyc_GHLT_1752_MONOMER or MetaCyc_GHLT_2059_MONOMER or MetaCyc_GHLT_3376_MONOMER or MetaCyc_GHLT_3436_MONOMER or MetaCyc_GHLT_3437_MONOMER or MetaCyc_GHLT_3459_MONOMER.
- an oxidized electron-transfer flavoprotein + 2-methylbutanoyl-CoA <-> a reduced electron-transfer flavoprotein + 2-methylbut-2-enoyl-CoA in the intracellular. MNXR36760_i (EC 1.3.8.5), no gene assigned.
- H2O + an oxidized electron-transfer flavoprotein + sarcosine <-> a reduced electron-transfer flavoprotein + glycine + formaldehyde in the intracellular. MNXR24757_i (EC 1.5.8.3), no gene assigned.
- crotonoyl-CoA(4-) + a reduced electron-transfer flavoprotein <-> an oxidized electron-transfer flavoprotein + butanoyl-CoA in the intracellular. MNXR20180_i (EC 1.3.8.1), encoded by MetaCyc_GHLT_894_MONOMER or MetaCyc_GHLT_2029_MONOMER or MetaCyc_GHLT_2147_MONOMER or MetaCyc_GHLT_2907_MONOMER or MetaCyc_GHLT_3017_MONOMER or MetaCyc_GHLT_4258_MONOMER.
- an oxidized electron-transfer flavoprotein + a short-chain 2,3,4-saturated fatty acyl CoA <-> a reduced electron-transfer flavoprotein + a short-chain trans-2,3-dehydroacyl-CoA in the intracellular. MNXR62994_i (EC 1.3.8.1), encoded by MetaCyc_GHLT_894_MONOMER or MetaCyc_GHLT_2029_MONOMER or MetaCyc_GHLT_2147_MONOMER or MetaCyc_GHLT_2907_MONOMER or MetaCyc_GHLT_3017_MONOMER or MetaCyc_GHLT_4258_MONOMER.
- an oxidized electron-transfer flavoprotein + a medium-chain 2,3,4-saturated fatty acyl CoA <-> a reduced electron-transfer flavoprotein + a medium-chain trans-2,3-dehydroacyl-CoA in the intracellular. MNXR62459_i (EC 1.3.8.7), encoded by MetaCyc_GHLT_134_MONOMER or MetaCyc_GHLT_333_MONOMER or MetaCyc_GHLT_1752_MONOMER or MetaCyc_GHLT_2059_MONOMER or MetaCyc_GHLT_3376_MONOMER or MetaCyc_GHLT_3436_MONOMER or MetaCyc_GHLT_3437_MONOMER or MetaCyc_GHLT_3459_MONOMER.
- an oxidized electron-transfer flavoprotein + a 2,3,4-saturated fatty acyl CoA <-> a reduced electron-transfer flavoprotein + a trans-2-enoyl-CoA in the intracellular. MNXR61857_i (EC 1.3.8.-), encoded by MetaCyc_GHLT_134_MONOMER or MetaCyc_GHLT_333_MONOMER or MetaCyc_GHLT_1752_MONOMER or MetaCyc_GHLT_2059_MONOMER or MetaCyc_GHLT_3376_MONOMER or MetaCyc_GHLT_3436_MONOMER or MetaCyc_GHLT_3437_MONOMER or MetaCyc_GHLT_3459_MONOMER.
- an oxidized electron-transfer flavoprotein + a long-chain 2,3,4-saturated fatty acyl CoA <-> a long-chain trans-2,3-dehydroacyl-CoA + a reduced electron-transfer flavoprotein in the intracellular. MNXR62009_i (EC 1.3.8.8), encoded by MetaCyc_GHLT_134_MONOMER or MetaCyc_GHLT_3376_MONOMER.
- an oxidized electron-transfer flavoprotein + isovaleryl-CoA <-> a reduced electron-transfer flavoprotein + 3-methylcrotonyl-CoA in the intracellular. MNXR63858_i (EC 1.3.8.4), encoded by MetaCyc_GHLT_2025_MONOMER or MetaCyc_GHLT_2097_MONOMER or MetaCyc_GHLT_2924_MONOMER.
- H(+) + ADP + phosphate + 3-methylglutaconyl-CoA <-> ATP + bicarbonate + 3-methylcrotonyl-CoA in the intracellular. MNXR62030_i (EC 6.4.1.4), encoded by MetaCyc_GHLT_2098_MONOMER or MetaCyc_GHLT_2099_MONOMER.
- oxaloacetate + phosphate <-> bicarbonate + phosphoenolpyruvate in the intracellular. MNXR6776_i (EC 4.1.1.31), no gene assigned.
- 2 H(+) + carbamoyl phosphate(2-) + 2 ADP + phosphate <-> NH4(+) + 2 ATP + bicarbonate in the intracellular. R07641 (EC 6.3.4.16, 6.3.5.5), encoded by MetaCyc_GHLT_3343_MONOMER.
- H(+) + ADP + phosphate + (S)-methylmalonyl-CoA <-> ATP + bicarbonate + propanoyl-CoA in the intracellular. MNXR62080_i (EC 6.4.1.3), encoded by MetaCyc_GHLT_1045_MONOMER or MetaCyc_GHLT_1972_MONOMER or MetaCyc_GHLT_2656_MONOMER or MetaCyc_GHLT_3085_MONOMER or MetaCyc_GHLT_3600_MONOMER.
- H(+) + ADP + phosphate + malonyl-CoA <-> acetyl-CoA(4-) + ATP + bicarbonate in the intracellular. MNXR61852_i (EC 6.4.1.2), encoded by MetaCyc_GHLT_2356_MONOMER or MetaCyc_GHLT_2915_MONOMER or MetaCyc_GHLT_794_MONOMER or MetaCyc_GHLT_2355_MONOMER or MetaCyc_GHLT_2797_MONOMER or MetaCyc_GHLT_2916_MONOMER.
- H(+) + a carboxylated-biotinylated [BCCP dimer] + ADP + phosphate <-> ATP + bicarbonate + a biotinylated [BCCP dimer] in the intracellular. MNXR20175_i (EC 6.3.4.14), encoded by MetaCyc_GHLT_1043_MONOMER or MetaCyc_GHLT_2914_MONOMER.
- a biotinylated [BCCP dimer] + malonyl-CoA <-> a carboxylated-biotinylated [BCCP dimer] + acetyl-CoA(4-) in the intracellular. MNXR63875_i (EC 6.4.1.2), encoded by MetaCyc_GHLT_794_MONOMER or MetaCyc_GHLT_2355_MONOMER or MetaCyc_GHLT_2797_MONOMER or MetaCyc_GHLT_2916_MONOMER.
- CoA + acetoacetyl-CoA <-> 2 acetyl-CoA(4-) in the intracellular. MNXR61851_i (EC 2.3.1.9), encoded by MetaCyc_GHLT_3852_MONOMER.
- (R)-dihydrolipoamide + acetyl-CoA(4-) <-> CoA + S-acetyldihydrolipoamide in the intracellular. MNXR55828_i (EC 2.3.1.12), encoded by MetaCyc_GHLT_4508_MONOMER.
- acetyl-CoA(4-) + MNXM94345_i <-> an acetylated histone + CoA in the intracellular. MNXR61978_i (EC 2.3.1.48), encoded by MetaCyc_GHLT_534_MONOMER or MetaCyc_GHLT_1479_MONOMER.
- CoA + a [pyruvate dehydrogenase E2 protein] N6-S-acetyldihydrolipoyl-L-lysine <-> a [pyruvate dehydrogenase E2 protein] N6-dihydrolipoyl-L-lysine + acetyl-CoA(4-) in the intracellular. MNXR24111_i (EC 2.3.1.12), encoded by MetaCyc_GHLT_4508_MONOMER.
- H(+) + NADH(2-) + a [pyruvate dehydrogenase E2 protein] N6-lipoyl-L-lysine <-> a [pyruvate dehydrogenase E2 protein] N6-dihydrolipoyl-L-lysine + NAD(+) in the intracellular. MNXR24110_i (EC 1.8.1.4), encoded by MetaCyc_GHLT_29_MONOMER or MetaCyc_GHLT_1041_MONOMER or MetaCyc_GHLT_3242_MONOMER.
- 2 H(+) + NADH(2-) + sirohydrochlorin <-> H(+) + precorrin-2(7-) + NAD(+) in the intracellular. MNXR61936_i (EC 1.3.1.76), encoded by MetaCyc_GHLT_4050_MONOMER.
- 4 H(+) + cobalt-precorrin-2 <-> precorrin-2(7-) + Co(2+) in the intracellular. MNXR63613_i (EC 4.99.1.3), no gene assigned.
- H(+) + precorrin-3A(7-) + S-adenosyl-L-homocysteine <-> S-adenosyl-L-methionine + precorrin-2(7-) in the intracellular. MNXR4115_i (EC 2.1.1.130), encoded by MetaCyc_GHLT_2368_MONOMER.
- S-adenosyl-L-homocysteine + precorrin-2(7-) <-> S-adenosyl-L-methionine + precorrin-1(8-) in the intracellular. MNXR6043_i (EC 2.1.1.107), encoded by MetaCyc_GHLT_1152_MONOMER or MetaCyc_GHLT_4050_MONOMER.
- H(+) + S-adenosyl-L-homocysteine + precorrin-1(8-) <-> S-adenosyl-L-methionine + uroporphyrinogen III(8-) in the intracellular. S-adenosyl-L-methionine:uroporphyrinogen-III C-methyltransferase (EC 2.1.1.107), encoded by MetaCyc_GHLT_1152_MONOMER or MetaCyc_GHLT_4050_MONOMER.
- 2 H(+) + S-adenosyl-L-homocysteine + cobalt-precorrin-6A <-> S-adenosyl-L-methionine + cobalt-precorrin-5B in the intracellular. MNXR9218_i (EC 2.1.1.195), encoded by MetaCyc_GHLT_1228_MONOMER.
- H2O + cobalt-precorrin-5A <-> H(+) + cobalt-precorrin-5B + acetaldehyde in the intracellular. MNXR9226_i (EC 3.7.1.12), encoded by MetaCyc_GHLT_2370_MONOMER.
- CO(2) + adenine + succinate(2-) + acetaldehyde <-> 1-ethyladenine + 2-oxoglutarate + dioxygen in the intracellular. MNXR24377_i (EC 1.14.11.33), encoded by MetaCyc_GHLT_196_MONOMER.
- 2-oxoglutarate + L-lysinium(1+) <-> allysine zwitterion + L-glutamate in the intracellular. L-Lysine:2-oxoglutarate 6-aminotransferase (EC 2.6.1.36), encoded by FsymDg_2929 or MetaCyc_GHLT_2952_MONOMER.
- a 5,10-methylene-tetrahydrofolate + ATP + L-glutamate <-> a 5,10-methylene-tetrahydrofolate + ADP + phosphate in the intracellular. MNXR37935_i (EC 6.3.2.17), encoded by MetaCyc_GHLT_1540_MONOMER.
- ATP + an N10-formyl-tetrahydrofolate + L-glutamate <-> ADP + an N10-formyl-tetrahydrofolate + phosphate in the intracellular. MNXR37110_i (EC 6.3.2.17), encoded by MetaCyc_GHLT_1540_MONOMER.
- a tetrahydrofolate-glutamate + ATP + L-glutamate <-> a tetrahydrofolate-glutamate + ADP + phosphate in the intracellular. MNXR37108_i (EC 6.3.2.17), encoded by MetaCyc_GHLT_1540_MONOMER.
- 3 H(+) + NH4(+) + 2 reduced ferredoxin + 2-oxoglutarate <-> 2 oxidized ferredoxin + H2O + L-glutamate in the intracellular. L-glutamate:ferredoxin oxidoreductase (deaminating) (EC 1.4.7.1), encoded by MetaCyc_GHLT_2837_MONOMER.
- reduced ferredoxin + an oxidized plastocyanin <-> oxidized ferredoxin + hnu + a reduced plastocyanin in the intracellular. plastocyanin:ferredoxin oxidoreductase (light-dependent) (EC 1.97.1.12), no gene assigned.
- CoA + oxidized ferredoxin + 5-chloro-4-hydroxy-2-oxopentanoate <-> 4-chloro-3-hydroxybutyryl-CoA + CO(2) + reduced ferredoxin in the intracellular. MNXR62453_i (EC 4.1.1.-), no gene assigned.
- 4-chloro-3-hydroxybutyryl-CoA <-> 4-chloro-crotonyl-CoA + H2O in the intracellular. MNXR21671_i (EC 4.2.1.-), no gene assigned.
- NADH(2-) + 4-chloro-crotonyl-CoA + CO(2) <-> chloroethylmalonyl-CoA + NAD(+) in the intracellular. MNXR21672_i (EC 1.1.1.-), encoded by MetaCyc_GHLT_3856_MONOMER.
- H(+) + 2 CoA + CO(2) + salinosporamide A <-> chloroethylmalonyl-CoA + L-3-cyclohex-2'-enylalanine + acetyl-CoA(4-) in the intracellular. MNXR62457_i, encoded by MetaCyc_GHLT_1879_MONOMER.
- H(+) + an aminated amine donor + 3-[(1S)-cyclohex-3-en-1-yl)]-2-oxopropanoate <-> L-3-cyclohex-2'-enylalanine + a deaminated amine donor in the intracellular. MNXR62456_i (EC 2.6.1.-), no gene assigned.
- H(+) + 2-oxoglutarate + an aminated amine donor <-> L-glutamate + a deaminated amine donor in the intracellular. MNXR62712_i (EC 2.6.1.-), no gene assigned.
- 2 H2O + 2 ATP + 2 L-glutamine zwitterion + cobyrinate <-> 3 H(+) + 2 ADP + 2 L-glutamate + 2 phosphate + cob(II)yrinic acid a,c diamide(4-) in the intracellular. MNXR63614_i (EC 6.3.5.11), encoded by MetaCyc_GHLT_4596_MONOMER or MetaCyc_GHLT_474_MONOMER or MetaCyc_GHLT_909_MONOMER or MetaCyc_GHLT_1806_MONOMER or MetaCyc_GHLT_2367_MONOMER or MetaCyc_GHLT_4583_MONOMER.